Redox Metabolism in Devosia enhydra ATCC 23634
Subsystem of EMBL GEMs Devosia enhydra ATCC 23634, a genome-scale metabolic model of Devosia enhydra ATCC 23634. It holds 3 reactions and 3 genes.
The model file names no subsystems; reactions are grouped by the subsystem or pathway that their identifiers have in BiGG, VMH, KEGG or MetaCyc, so a group may be only a fragment of its pathway.

1. Formyl coa hydrolase (FCOAH2), EC 3.1.2.10
   Formyl-CoA + H2O → CoA + Formate + H+  (cytosol)

2. Peroxidase (multiple substrates) (PRDX), EC 1.11.1.7
   Hydrogen peroxide + Methanol → Formaldehyde + 2 H2O  (cytosol)
   Genes: WP_072340094.1

3. Aldehyde dehydrogenase  formaldehyde  NAD (ALDD1), EC 1.2.1.46
   Formaldehyde + H2O + NAD+ → Formate + 2 H+ + NADH  (cytosol)
   Genes: WP_072346465.1 or WP_072346878.1